assimilatory sulfate reduction II

Organism: Zea mays NC350
Source: MaizeGDB_E2P2_NC350 E2P2 pathway table (computationally predicted pathway/genome database)

Steps:
1. H+ + sulfate + ATP => adenosine 5'-phosphosulfate + diphosphate (EC 2.7.7.4; SULFATE-ADENYLYLTRANS-RXN)
   enzyme: sulfate adenylyltransferase, encoded by Zm00036ab058670, Zm00036ab092510, Zm00036ab163450, Zm00036ab187360, Zm00036ab220640, Zm00036ab414120
2. adenosine 5'-phosphosulfate + 2 glutathione => 2 H+ + sulfite + AMP + glutathione disulfide (EC 1.8.4.9; 1.8.4.9-RXN)
   enzyme: adenylyl-sulfate reductase (glutathione), encoded by Zm00036ab106240, Zm00036ab109100, Zm00036ab141530, Zm00036ab332420
3. sulfite + 6 reduced ferredoxin [iron-sulfur] cluster + 8 H+ => hydrogen sulfide + 6 oxidized ferredoxin [iron-sulfur] cluster + 3 H2O (EC 1.8.7.1; SULFITE-REDUCTASE-FERREDOXIN-RXN)
   enzyme: assimilatory sulfite reductase (ferredoxin), encoded by Zm00036ab301130

Genes (11): Zm00036ab058670, Zm00036ab092510, Zm00036ab163450, Zm00036ab187360, Zm00036ab220640, Zm00036ab414120, Zm00036ab106240, Zm00036ab109100, Zm00036ab141530, Zm00036ab332420, Zm00036ab301130

Identifier: SULFMETII-PWY
Synonyms: sulfur metabolism; sulfur assimilation
Pathway class: Assimilatory Sulfate Reduction
Linked pathways: adenosine 5'-phosphosulfate -> sulfate activation for sulfonation; hydrogen sulfide -> L-cysteine biosynthesis I
Evidence in the reference record: computational

Summary (from the reference record of this pathway):
Plants serve as nutritional sulfur sources for animals. In higher plants, sulfur metabolism starts with sulfate which is acquired from soil by plant roots. The uptake of sulfate into roots and subsequent transport to leaves are mediated by sulfate transporter(s). Sulfate must be reduced before it can be incorporated into organic compounds. The reduction of sulfate to sulfide involves several intermediates. First, sulfur is activated to APS (adenosine 5'-phosphosulfate). Next, the activated form, APS, enters either the reductive sulfate assimilation pathway involving APS reductase and sulfite reductase, or the sulfation pathway involving APS kinase. The sulfation pathway is a minor pathway for sulfate assimilation. Its product PAPS is used as a sulfuryl donor in sulfotransferase reactions where a sulfate group is added to an oxygen moiety to form a sulfate ester bond. One example is the biosynthesis of glucosinolates. In the reductive assimilation pathway, sulfide is incorporated into cysteine, and later into methionine (L-methionine biosynthesis II (plants)), which are the two major sulfur-containing organic compounds in plants. Interesting points of the pathway enzymes: OAS thiol-lyase (OAS-TL) and serine acetyltransferase (SAT) can form an enzyme complex and the formation of the complex is thought to play an important role in enzyme regulation. In the complex form, SAT activity is high, whereas OAS-TL activity is low. When the complex dissociates, SAT becomes inactive and OAS-TL is more active. The formation of the complex is regulated by the concentration of OAS (O-acetylserine) and sulfide, where OAS triggers the dissociation of the complex and sulfide counteracts the effect of OAS. When sulfur supply is available, the enzyme complex forms and more OAS accumulate by active SAT. OAS is subsequently converted to cysteine by free, unbound OAS-TL which is in excess supply in the cell. When the plant is under deficient sulfur supply, OAS accumulates as a result. OAS triggers the dissociation of the complex and SAT becomes inactive to ensure no additional OAS is generated. Regulation of the pathway: In addition to the above mentioned enzyme regulation mechanism, sulfate assimilation is developmentally regulated. The highest activities of sulfate assimilation enzymes are found in growing tissues including young leaves and root tips where there is a high demand for cysteine and metionine for protein biosynthesis. The pathway is also regulated by supply of the reductants, glutathione for APS reductase and ferredoxin for sulfite reductase. In photosynthetic leaves, photosynthesis is the ultimate source of electrons. In leaves, the activity of sulfite reductase was shown directly linked to circadian phasing. Gene expression of sulfate assimilation enzymes is also found induced by sulfur deficiency conditions, exposure of plants to heavy metals, and oxidative stress. See more in reviews[PMID 16307301].
